Exopolysaccharide biosynthesis - Leptodesmis sichuanensis
KEGG pathway lsc00543
Organism: Leptodesmis sichuanensis (Prokaryotes > Bacteria > Cyanobacteriota > Leptodesmis)
Genes are placed on KEGG's reference pathway by orthology. The organism may not use every step.
Class: Metabolism > Glycan biosynthesis and metabolism

[Genes]
* KIK02_13790: undecaprenyl/decaprenyl-phosphate alpha-N-acetylglucosaminyl 1-phosphate transferase [K02851; EC 2.7.8.33, 2.7.8.35]
* KIK02_00345: serine acetyltransferase [K00640; EC 2.3.1.30]
* cysE (KIK02_04035): serine O-acetyltransferase [K00640; EC 2.3.1.30]
* cysE (KIK02_24580): serine O-acetyltransferase [K00640; EC 2.3.1.30]
